Organism: Erigeron canadensis
Source: MapMan bin assignment (PLAZA 5.0)

Genes assigned to this bin (1):
- ECA233G4120

MapMan bin: Solute transport > channels > magnesium cation transporter (MMgT)
Identifier: 24.3.13
Parent bin: Solute transport > channels
